Organism: Gimesia alba. Proteins placed by automatic annotation (unreviewed entries).

Sub-pathway: malonyl-CoA from acetyl-CoA
Step 1 of 1: biotin carboxylase (EC 6.3.4.14). Genes: accC (Pan241w_03490, A0A517R933)
  N(6)-biotinyl-L-lysyl-[protein] + hydrogencarbonate + ATP = N(6)-carboxybiotinyl-L-lysyl-[protein] + ADP + phosphate + H(+) [RHEA:13501]
Step 1 of 1: acetyl-CoA carboxytransferase (EC 2.1.3.15). Genes: accA (Pan241w_22310, A0A517RE68), accD (Pan241w_25690, A0A517RF71)
  N(6)-carboxybiotinyl-L-lysyl-[protein] + acetyl-CoA = N(6)-biotinyl-L-lysyl-[protein] + malonyl-CoA [RHEA:54728]

Pathway: malonyl-CoA biosynthesis (lipid metabolism) in Gimesia alba.
